Pathway: Benzoate degradation - Pseudomonas kermanshahensis
KEGG pathway pkm00362
Organism: Pseudomonas kermanshahensis (Prokaryotes > Bacteria > other Gammaproteobacteria > Pseudomonas)
Derived from the reference map by orthology, which does not show that the pathway is active here.
Only part of this genome's gene assignments is listed here.
Class: Metabolism > Xenobiotics biodegradation and metabolism

Catechol ortho-cleavage, catechol => 3-oxoadipate (module M00568, complete in this genome)
1. Catechol => cis,cis-Muconate. Catechol + Oxygen <=> cis,cis-Muconate (R00817, EC 1.13.11.1). Catalysed by catechol 1,2-dioxygenase: catA (PZ739_16525).
2. cis,cis-Muconate <=> (S)-5-Oxo-2,5-dihydrofuran-2-acetate (R06989, EC 5.5.1.1). Catalysed by muconate cycloisomerase: PZ739_16535.
3. (S)-5-Oxo-2,5-dihydrofuran-2-acetate <=> 2-Oxo-2,3-dihydrofuran-5-acetate (R06990, EC 5.3.3.4). Catalysed by muconolactone D-isomerase: catC (PZ739_16530).
4. 2-Oxo-2,3-dihydrofuran-5-acetate => 3-Oxoadipate. 2-Oxo-2,3-dihydrofuran-5-acetate + H2O <=> 3-Oxoadipate (R02991, EC 3.1.1.24). Catalysed by 3-oxoadipate enol-lactonase: PZ739_04920, pcaD (PZ739_22800).

Benzene degradation, benzene => catechol (module M00548, complete in this genome)
1. Benzene => Phenol. Benzene + Oxygen + NADH + H+ <=> Phenol + NAD+ + H2O (R10042, EC 1.14.13.244). Catalysed by phenol/toluene 2-monooxygenase (NADH) P3/A3: PZ739_17300; phenol/toluene 2-monooxygenase (NADH) P1/A1: PZ739_17310; phenol/toluene 2-monooxygenase (NADH) P2/A2: PZ739_17305; phenol/toluene 2-monooxygenase (NADH) P4/A4: PZ739_17295; phenol/toluene 2-monooxygenase (NADH) P5/A5: PZ739_17290; phenol/toluene 2-monooxygenase (NADH) P0/A0: PZ739_17315.
2. Phenol => Catechol. Phenol + Oxygen + NADH + H+ <=> Catechol + NAD+ + H2O (R10043, EC 1.14.13.244). Catalysed by phenol/toluene 2-monooxygenase (NADH) P3/A3: PZ739_17300; phenol/toluene 2-monooxygenase (NADH) P1/A1: PZ739_17310; phenol/toluene 2-monooxygenase (NADH) P2/A2: PZ739_17305; phenol/toluene 2-monooxygenase (NADH) P4/A4: PZ739_17295; phenol/toluene 2-monooxygenase (NADH) P5/A5: PZ739_17290; phenol/toluene 2-monooxygenase (NADH) P0/A0: PZ739_17315.

Further reactions
Cyclohexane-1-carboxylate => trans-4-Hydroxycyclohexanecarboxylate. Cyclohexane-1-carboxylate + 2 Reduced ferredoxin + Oxygen + 2 H+ <=> trans-4-Hydroxycyclohexanecarboxylate + 2 Oxidized ferredoxin + H2O (R13327, EC 1.14.15.40). Catalysed by 3-phenylpropionate/trans-cinnamate dioxygenase ferredoxin reductase component: PZ739_18225; ferredoxin, 2Fe-2S: fdx (PZ739_04360).
2-Hydroxy-2,4-pentadienoate => 4-Hydroxy-2-oxopentanoate. 2-Hydroxy-2,4-pentadienoate + H2O <=> 4-Hydroxy-2-oxopentanoate (R02601, EC 4.2.1.80). Catalysed by 2-keto-4-pentenoate hydratase: mhpD (PZ739_18250); 2-oxopent-4-enoate/cis-2-oxohex-4-enoate hydratase: PZ739_11545.
4-Hydroxy-2-oxopentanoate => Acetaldehyde + Pyruvate. Acetaldehyde + Pyruvate <=> 4-Hydroxy-2-oxopentanoate (R00750, EC 4.1.3.39). Catalysed by 4-hydroxy 2-oxovalerate aldolase: dmpG (PZ739_18240); 4-hydroxy-2-oxovalerate/4-hydroxy-2-oxohexanoate aldolase: dmpG (PZ739_11535).
Acetaldehyde <=> Acetyl-CoA. Acetaldehyde + CoA + NAD+ <=> Acetyl-CoA + NADH + H+ (R00228, EC 1.2.1.10). Catalysed by acetaldehyde dehydrogenase: PZ739_18245; acetaldehyde/propanal dehydrogenase: PZ739_11540.
3-Oxoadipate => 3-Oxoadipyl-CoA. Succinyl-CoA + 3-Oxoadipate <=> Succinate + 3-Oxoadipyl-CoA (R02990, EC 2.8.3.6). Catalysed by 3-oxoadipate CoA-transferase, alpha subunit: PZ739_14385; 3-oxoadipate CoA-transferase, beta subunit: PZ739_14390.
3-Oxoadipyl-CoA => Succinyl-CoA + Acetyl-CoA. Succinyl-CoA + Acetyl-CoA <=> CoA + 3-Oxoadipyl-CoA (R00829, EC 2.3.1.16, 2.3.1.174). Catalysed by acetyl-CoA acyltransferase: PZ739_11210, PZ739_11750, PZ739_11770, fadA (PZ739_08230); 3-oxoadipyl-CoA thiolase: pcaF (PZ739_14280), pcaF (PZ739_22815).
3,4-Dihydroxybenzoate => 3-Carboxy-cis,cis-muconate. 3,4-Dihydroxybenzoate + Oxygen <=> 3-Carboxy-cis,cis-muconate (R01631, EC 1.13.11.3). Catalysed by protocatechuate 3,4-dioxygenase, alpha subunit: pcaG (PZ739_23890); protocatechuate 3,4-dioxygenase, beta subunit: pcaH (PZ739_23895).
3-Carboxy-cis,cis-muconate => 2-Carboxy-2,5-dihydro-5-oxofuran-2-acetate. 2-Carboxy-2,5-dihydro-5-oxofuran-2-acetate <=> 3-Carboxy-cis,cis-muconate (R03307, EC 5.5.1.2). Catalysed by 3-carboxy-cis,cis-muconate cycloisomerase: PZ739_22805.
2-Carboxy-2,5-dihydro-5-oxofuran-2-acetate <=> 2-Oxo-2,3-dihydrofuran-5-acetate. 2-Carboxy-2,5-dihydro-5-oxofuran-2-acetate <=> 2-Oxo-2,3-dihydrofuran-5-acetate + CO2 (R03470, EC 4.1.1.44). Catalysed by 4-carboxymuconolactone decarboxylase: PZ739_16235, pcaC (PZ739_22795).
Parapyruvate => Pyruvate. Parapyruvate <=> 2 Pyruvate (R00008, EC 4.1.3.17). Catalysed by 4-hydroxy-4-methyl-2-oxoglutarate aldolase: PZ739_17970.
4-Hydroxybenzoate <=> 3,4-Dihydroxybenzoate. 4-Hydroxybenzoate + Oxygen + NADPH + H+ <=> 3,4-Dihydroxybenzoate + NADP+ + H2O (R01298, EC 1.14.13.2). Catalysed by p-hydroxybenzoate 3-monooxygenase: pobA (PZ739_15600), pobA (PZ739_27655).
4-Hydroxybenzoyl-CoA => 4-Hydroxybenzoate. 4-Hydroxybenzoyl-CoA + H2O <=> 4-Hydroxybenzoate + CoA (R01301, EC 3.1.2.23). Catalysed by 4-hydroxybenzoyl-CoA thioesterase: ybgC (PZ739_21610).
3-Hydroxypimeloyl-CoA => 3-Oxopimeloyl-CoA. 3-Hydroxypimeloyl-CoA + NAD+ <=> 3-Oxopimeloyl-CoA + NADH + H+ (R05305, EC 1.1.1.35). Catalysed by 3-hydroxyacyl-CoA dehydrogenase / enoyl-CoA hydratase / 3-hydroxybutyryl-CoA epimerase / enoyl-CoA isomerase: fadB (PZ739_08225); 3-hydroxyacyl-CoA dehydrogenase: PZ739_11215.
3-Oxopimeloyl-CoA => Glutaryl-CoA. 3-Oxopimeloyl-CoA + CoA <=> Glutaryl-CoA + Acetyl-CoA (R05586, EC 2.3.1.16). Catalysed by acetyl-CoA acyltransferase: PZ739_11210, PZ739_11750, PZ739_11770, fadA.
Glutaryl-CoA => Crotonoyl-CoA. Glutaryl-CoA + Electron-transferring flavoprotein <=> Crotonoyl-CoA + Reduced electron-transferring flavoprotein + CO2 (R02488, EC 1.3.8.6). Catalysed by glutaryl-CoA dehydrogenase: PZ739_00675.
Crotonoyl-CoA => (S)-3-Hydroxybutanoyl-CoA. (S)-3-Hydroxybutanoyl-CoA <=> Crotonoyl-CoA + H2O (R03026, EC 4.2.1.17). Catalysed by enoyl-CoA hydratase: PZ739_08665, PZ739_11595, PZ739_14300; 3-hydroxyacyl-CoA dehydrogenase / enoyl-CoA hydratase / 3-hydroxybutyryl-CoA epimerase / enoyl-CoA isomerase: fadB.
(S)-3-Hydroxybutanoyl-CoA => Acetoacetyl-CoA. (S)-3-Hydroxybutanoyl-CoA + NADP+ <=> Acetoacetyl-CoA + NADPH + H+ (R01976, EC 1.1.1.157). Catalysed by 3-hydroxybutyryl-CoA dehydrogenase: PZ739_10195, paaC (PZ739_14290).
Acetoacetyl-CoA => Acetyl-CoA. 2 Acetyl-CoA <=> CoA + Acetoacetyl-CoA (R00238, EC 2.3.1.16, 2.3.1.9). Catalysed by acetyl-CoA C-acetyltransferase: PZ739_03020, PZ739_08655, PZ739_10200, PZ739_11155, PZ739_11210, PZ739_11750, PZ739_11770, PZ739_23790; acetyl-CoA acyltransferase: PZ739_11210, PZ739_11750, PZ739_11770, fadA.
4-Carboxy-4-hydroxy-2-oxoadipate <=> Oxaloacetate + Pyruvate (R00350, EC 4.1.3.17). Catalysed by 4-hydroxy-4-methyl-2-oxoglutarate aldolase: PZ739_17970.
Benzoate => (1R,6S)-1,6-Dihydroxycyclohexa-2,4-diene-1-carboxylate. Benzoate + NADH + H+ + Oxygen <=> (1R,6S)-1,6-Dihydroxycyclohexa-2,4-diene-1-carboxylate + NAD+ (R05621, EC 1.14.12.10). Catalysed by benzoate/toluate 1,2-dioxygenase subunit alpha: benA (PZ739_13770); benzoate/toluate 1,2-dioxygenase subunit beta: benB (PZ739_13775); benzoate/toluate 1,2-dioxygenase reductase component: benC (PZ739_13780).
(1R,6S)-1,6-Dihydroxycyclohexa-2,4-diene-1-carboxylate => Catechol. (1R,6S)-1,6-Dihydroxycyclohexa-2,4-diene-1-carboxylate + NAD+ <=> Catechol + NADH + CO2 + H+ (R00813, EC 1.3.1.25). Catalysed by dihydroxycyclohexadiene carboxylate dehydrogenase: PZ739_13785.
Benzoate => (1R,6S)-1,6-Dihydroxycyclohexa-2,4-diene-1-carboxylate. Benzoate + NADPH + H+ + Oxygen <=> (1R,6S)-1,6-Dihydroxycyclohexa-2,4-diene-1-carboxylate + NADP+ (R05622, EC 1.14.12.10). Catalysed by benzoate/toluate 1,2-dioxygenase subunit alpha: benA; benzoate/toluate 1,2-dioxygenase subunit beta: benB; benzoate/toluate 1,2-dioxygenase reductase component: benC.

Modules complete in this genome
Benzene degradation, benzene => catechol (M00548)
Benzoate degradation, benzoate => catechol / methylbenzoate => methylcatechol (M00551)
Catechol ortho-cleavage, catechol => 3-oxoadipate (M00568)
